Organism: Daucus carota
Source: MapMan bin assignment (PLAZA 5.0)

Genes assigned to this bin (6):
DCAR_008051, DCAR_008053, DCAR_019633, DCAR_019634, DCAR_021051, DCAR_021837

MapMan bin: Secondary metabolism > phenolics > flavonoid biosynthesis > aurones > aureusidin synthase
Identifier: 9.2.2.8.1
Parent bin: Secondary metabolism > phenolics > flavonoid biosynthesis > aurones
